AGORA2 Acetivibrio ethanolgignens ACET 33324: Purine catabolism
Organism: Acetivibrio ethanolgignens ACET 33324
11 reactions and 12 genes.

- 5-amino-1-(5-phospho-D-ribosyl)imidazole-4-carboxylate + H+ -> 5-amino-1-(5-phospho-D-ribosyl)imidazole + CO2 in the cytosol. 5aizc decarboxylase (EC 4.1.1.21), encoded by (unknown gene and ASU35_RS11180) or ASU35_RS11180.
- Adenosine + H2O -> Adenine + D-ribose in the cytosol. adenosine hydrolase (EC 3.2.2.8), encoded by ASU35_RS13790.
- 2-deoxyadenosine + phosphate <-> 2-Deoxy-D-ribose 1-phosphate + Adenine in the cytosol. Purine-Nucleoside Phosphorylase (Deoxyadenosine) (EC 2.4.2.1), encoded by ASU35_RS12270 or ASU35_RS15450.
- Deoxyguanosine + phosphate <-> 2-Deoxy-D-ribose 1-phosphate + Guanine in the cytosol. Purine-Nucleoside Phosphorylase (Deoxyguanosine) (EC 2.4.2.1, 2.4.2.4), encoded by ASU35_RS12270 or ASU35_RS15450.
- Deoxyinosine + phosphate <-> 2-Deoxy-D-ribose 1-phosphate + Hypoxanthine in the cytosol. Purine-Nucleoside Phosphorylase (Deoxyinosine) (EC 2.4.2.1, 2.4.2.4), encoded by ASU35_RS15450 or ASU35_RS12270.
- Inosine + phosphate <-> Hypoxanthine + alpha-D-Ribose 1-phosphate in the cytosol. Purine-Nucleoside Phosphorylase (Inosine) (EC 2.4.2.1, 2.4.2.15), encoded by ASU35_RS15450 or ASU35_RS12270.
- Guanosine + phosphate <-> Guanine + alpha-D-Ribose 1-phosphate in the cytosol. Purine-Nucleoside Phosphorylase (Guanosine) (EC 2.4.2.1, 2.4.2.15), encoded by ASU35_RS15450 or ASU35_RS12270.
- Guanine + H2O + H+ -> Ammonium + Xanthine in the cytosol. Guanine Deaminase (EC 3.5.4.3), encoded by ASU35_RS06790.
- 5-Phospho-alpha-D-ribose 1-diphosphate + Xanthine -> Diphosphate + Xanthosine 5-phosphate in the cytosol. xanthine phosphoribosyltransferase (EC 2.4.2.22, 2.4.2.8), encoded by ASU35_RS14415 or ASU35_RS04015.
- H2O + NAD+ + Xanthine -> H+ + NADH + Urate in the cytosol. Xanthine:NAD+ Oxidoreductase (EC 1.17.1.4), encoded by (ASU35_RS07065 or ASU35_RS06780) and ASU35_RS06775 and ASU35_RS06770.
- H2O + IMP -> Inosine + phosphate in the cytosol. 5-Nucleotidase (IMP) (EC 3.1.3.5, 3.1.3.99), encoded by ASU35_RS17385.